AMP biosynthesis via de novo pathway in Sneathiella chungangensis

Class: Purine metabolism. Proteins placed by automatic annotation (unreviewed entries).

Sub-pathway: AMP from IMP
Step 1 of 2: adenylosuccinate synthase (EC 6.3.4.4). Genes: purA (GQF03_07230, A0A845MDQ6)
  IMP + L-aspartate + GTP = N(6)-(1,2-dicarboxyethyl)-AMP + GDP + phosphate + 2 H(+) [RHEA:15753]
Step 2 of 2: adenylosuccinate lyase (EC 4.3.2.2). Genes: GQF03_00830 (A0A845M9W5)
  (2S)-2-[5-amino-1-(5-phospho-beta-D-ribosyl)imidazole-4-carboxamido]succinate = 5-amino-1-(5-phospho-beta-D-ribosyl)imidazole-4-carboxamide + fumarate [RHEA:23920]
  N(6)-(1,2-dicarboxyethyl)-AMP = fumarate + AMP [RHEA:16853]
